Type II secretion/Type IV pili in Thermoflexus hugenholtzii

Genome GCF_018771565.1 (Chloroflexota); 2 of 27 orthologous groups present.

- GspO, Type II secretion system/type IV prepilin peptidase GspO/PulO/PilD (COG1989): KNN16_RS05960 (WP_303899914.1, 145 aa), KNN16_RS11730 (WP_299282948.1, 218 aa)
- PilF, Type IV pilus assembly pilotin PilF, contains TPR repeats (COG3063): KNN16_RS10430 (WP_303896781.1, 454 aa)
Not found in this genome: EpsS (COG6003), FimT (COG4970), GspC (COG3031), GspD (COG1450), GspE (COG2804), GspF (COG1459), GspL (COG4972), GspM (COG3166), GspN (COG6001), GspO (COG2165), GspS (COG6002), ComE (COG4796), PulJ (COG4795), PilO (COG3167), FimV (COG3170), PilA (COG4969), PilE (COG4968), PilJ (COG6004), PilT (COG2805), PilV (COG4967), PilW (COG4966), PilX (COG4726), PilY1 (COG3419), PilX2 (COG6006), PilY2 (COG6005)
